Organism: Manihot esculenta
Source: CassavaCyc enzyme list, placed on PMN pathways by enzyme name (computationally predicted pathway/genome database)

Reactions in order:
1. oleoyl-CoA + a glycerolipid <=> a [glycerolipid]-oleate + coenzyme A (EC 2.3.1.23)
   no enzyme is linked to this step in the database
2. a [glycerolipid]-oleate + 2 reduced ferredoxin [iron-sulfur] cluster + dioxygen + 2 H+ => a [glycerolipid]-linoleate + 2 oxidized ferredoxin [iron-sulfur] cluster + 2 H2O (EC 1.14.19.23)
   no enzyme is linked to this step in the database
3. a [glycerolipid]-oleate + 2 ferrocytochrome b5 + dioxygen + 2 H+ => a [glycerolipid]-linoleate + 2 ferricytochrome b5 + 2 H2O (EC 1.14.19.22)
   enzyme: oleoyl-lipid 12-desaturase, encoded by Manes.06G036500, Manes.14G112684
   follows step 1
4. a [glycerolipid]-linoleate + coenzyme A => linoleoyl-CoA + a glycerolipid (EC 2.3.1.23)
   no enzyme is linked to this step in the database
   follows step 2

Genes (2): Manes.06G036500, Manes.14G112684

Pathway name: linoleate biosynthesis I (plants)

Identifier: PWY-5995
Pathway class: Linoleate Biosynthesis
Linked pathways: oleoyl-CoA -> oleate biosynthesis I (plants); a [glycerolipid]-linoleate -> α-linolenate biosynthesis I (plants and red algae)
Evidence in the reference record: curator inference

Summary (from the reference record of this pathway):
Linoleate (18:2) is a polyunsaturated fatty acid that is abundant in many vegetable oils, especially safflower and sunflower oils. It is an essential dietary requirement for all mammals that lack the delta12 desaturase that produces it. Linolenate (18:3), a further desaturated form from linoleate is the precursor of plant hormone jasmonic acids. Linoleate is derived from oleate (18:1). The second double bound was inserted after oleate is attached to lipids (see glycolipid desaturation, phospholipid desaturation). As depicted here, free oleate after released from oleoyl-[acp], is activated as oleoyl-CoA. Oleoyl-CoA is then incorporated into lipids and is further desaturated to linoleoyl groups.
